Pathway: Methane metabolism - Sphingobacterium zhuxiongii
KEGG pathway sphe00680
Organism: Sphingobacterium zhuxiongii (Prokaryotes > Bacteria > Bacteroidota > Sphingobacterium)
The steps and any description are KEGG's general ones. This genome's genes are matched to them by orthology.
Class: Metabolism > Energy metabolism

Methane is metabolized principally by methanotrophs and methanogens in the global carbon cycle. Methanotrophs consume methane as the only source of carbon, while methanogens produce methane as a metabolic byproduct. Methylotrophs, which are microorganisms that can obtain energy for growth by oxidizing one-carbon compounds, such as methanol and methane, are situated between methanotrophs and methanogens. Methanogens can obtain energy for growth by converting a limited number of substrates to methane under anaerobic conditions. Three types of methanogenic pathways are known: CO2 to methane, methanol to methane, and acetate to methane. Methanogens use 2-mercaptoethanesulfonate (CoM; coenzyme M) as the terminal methyl carrier in methanogenesis and have four enzymes for CoM biosynthesis. Coenzyme B-Coenzyme M heterodisulfide reductase (Hdr), requiring for the final reaction steps of methanogenic pathway, is divided into two types: cytoplasmic HdrABC in most methanogens and membrane-bound HdrED in Methanosarcina species. In methanotrophs and methyltrophs methane is oxidized to form formaldehyde, which is at the diverging point for further oxidation to CO2 for energy source and assimilation for biosynthesis. There are three pathways that convert formaldehyde to C2 or C3 compounds: serine pathway, ribulose monophosphate pathway, and xylulose monophosphate pathway. The first two pathways are found in prokaryotes and the third is found in yeast. As a special case of methylotrophs, various amines can be used as carbon sources in trimethylamine metabolism.

[Serine biosynthesis, glycerate-3P => serine (module M00020, partly present)]
1. 3-Phospho-D-glycerate => 3-Phosphonooxypyruvate. 3-Phospho-D-glycerate + NAD+ <=> 3-Phosphonooxypyruvate + NADH + H+ (R01513, EC 1.1.1.95). Catalysed by D-3-phosphoglycerate dehydrogenase / 2-oxoglutarate reductase: GFH32_02565, GFH32_08165, GFH32_13500, GFH32_16090.
2. 3-Phosphonooxypyruvate => O-Phospho-L-serine. O-Phospho-L-serine + 2-Oxoglutarate <=> 3-Phosphonooxypyruvate + L-Glutamate (R04173, EC 2.6.1.52). Catalysed by phosphoserine aminotransferase: serC (GFH32_08160).
3. O-Phospho-L-serine => L-Serine. Reaction R00582. No gene is listed for this step.

[Formaldehyde assimilation, xylulose monophosphate pathway (module M00344, partly present)]
1. Formaldehyde => Glycerone. Reaction R01440. No gene is listed for this step.
2. Glycerone => Glycerone phosphate. Reaction R01011. No gene is listed for this step.
3. Glycerone phosphate <=> D-Fructose 1,6-bisphosphate. D-Fructose 1,6-bisphosphate <=> Glycerone phosphate + D-Glyceraldehyde 3-phosphate (R01068, EC 4.1.2.13). Catalysed by fructose-bisphosphate aldolase, class II: fbaA (GFH32_06960).
4. D-Fructose 1,6-bisphosphate => D-Fructose 6-phosphate. D-Fructose 1,6-bisphosphate + H2O <=> D-Fructose 6-phosphate + Orthophosphate (R00762, EC 3.1.3.11). Catalysed by fructose-1,6-bisphosphatase I: GFH32_11425.

[Further reactions]
  Glycine => L-Serine. 5,10-Methylenetetrahydrofolate + Glycine + H2O <=> Tetrahydrofolate + L-Serine (R00945, EC 2.1.2.1). Catalysed by glycine hydroxymethyltransferase: GFH32_03065.
  2-Phospho-D-glycerate <=> Phosphoenolpyruvate. 2-Phospho-D-glycerate <=> Phosphoenolpyruvate + H2O (R00658, EC 4.2.1.11). Catalysed by enolase 1/2/3: GFH32_13375.
  Phosphoenolpyruvate => Oxaloacetate. Orthophosphate + Oxaloacetate <=> H2O + Phosphoenolpyruvate + CO2 (R00345, EC 4.1.1.31). Catalysed by phosphoenolpyruvate carboxylase: GFH32_04710.
  Oxaloacetate => (S)-Malate. (S)-Malate + NAD+ <=> Oxaloacetate + NADH + H+ (R00342, EC 1.1.1.37). Catalysed by malate dehydrogenase: GFH32_12690.
  Acetate <=> Acetyl-CoA. ATP + Acetate + CoA <=> AMP + Diphosphate + Acetyl-CoA (R00235, EC 6.2.1.1). Catalysed by acetyl-CoA synthetase: acs (GFH32_02555).
  (2R)-3-Sulfolactate => 3-Sulfopyruvate. (2R)-3-Sulfolactate + NAD+ <=> 3-Sulfopyruvate + NADH + H+ (R07136, EC 1.1.1.37). Catalysed by malate dehydrogenase: GFH32_12690.
  D-Fructose 6-phosphate => D-Fructose 1,6-bisphosphate. ATP + D-Fructose 6-phosphate <=> ADP + D-Fructose 1,6-bisphosphate (R00756, EC 2.7.1.11). Catalysed by 6-phosphofructokinase 1: pfkA (GFH32_01375), pfkA (GFH32_05310).
  L-Serine => 5,10-Methylenetetrahydromethanopterin. L-Serine + 5,6,7,8-Tetrahydromethanopterin <=> 5,10-Methylenetetrahydromethanopterin + Glycine + H2O (R09099, EC 2.1.2.1). Catalysed by glycine hydroxymethyltransferase: GFH32_03065.
  2-Phospho-D-glycerate <=> 3-Phospho-D-glycerate (R01518, EC 5.4.2.12). Catalysed by 2,3-bisphosphoglycerate-independent phosphoglycerate mutase: GFH32_06530.

[Compounds on the reference map, across all species]
CO2; Pyruvate; Acetyl-CoA; Acetate; Oxaloacetate; Glycine; Glyoxylate; Formate; L-Serine; Formaldehyde; Phosphoenolpyruvate; L-Tyrosine; D-Fructose 6-phosphate; Tetrahydrofolate; Glycerone phosphate; D-Glyceraldehyde 3-phosphate; Methanol; 5,10-Methylenetetrahydrofolate; (S)-Malate; Hydroxypyruvate; Glycerone; 3-Phospho-D-glycerate; D-Ribulose 5-phosphate; Methylamine; Acetyl phosphate; D-Xylulose 5-phosphate; CO; D-Glycerate; 2-Oxoadipate; D-Fructose 1,6-bisphosphate; Tyramine; Dimethylamine; Trimethylamine; Sulfoacetaldehyde; 2-Phospho-D-glycerate; Methanofuran; Coenzyme F420; Formylmethanofuran; O-Phospho-L-serine; S-Formylglutathione; N-Methyl-L-glutamate; Reduced coenzyme F420; Trimethylamine N-oxide; 5,6,7,8-Tetrahydromethanopterin; 5-Formyl-5,6,7,8-tetrahydromethanopterin; Methane; 3-Phosphonooxypyruvate; Coenzyme M; 2-(Methylthio)ethanesulfonate; 5,10-Methenyltetrahydromethanopterin; L-Malyl-CoA; 5,10-Methylenetetrahydromethanopterin; 5-Methyl-5,6,7,8-tetrahydromethanopterin; Coenzyme B; 5-Amino-6-(1-D-ribitylamino)uracil; Coenzyme M 7-mercaptoheptanoylthreonine-phosphate heterodisulfide; 3-Sulfopyruvate; D-arabino-Hex-3-ulose 6-phosphate; (2R)-O-Phospho-3-sulfolactate; (2R)-3-Sulfolactate; S-(Hydroxymethyl)glutathione; (R)-(Homo)2-citrate; 2-Oxopimelate; 2-Oxosuberate; 7-Oxoheptanoic acid; 7-Mercaptoheptanoic acid; 7-Mercaptoheptanoylthreonine; (-)-threo-Iso(homo)2-citrate; (R)-(Homo)3-citrate; (-)-threo-Iso(homo)3-citrate; 5-Methyl-H4SPT; Tetrahydrosarcinapterin; Coenzyme F420-3; Coenzyme F420-1; Coenzyme F420-0; 7,8-Didemethyl-8-hydroxy-5-deazariboflavin; (2S)-Lactyl-2-diphospho-5'-guanosine; (2S)-2-Phospholactate; cis-(Homo)2-aconitate; cis-(Homo)3-aconitate; gamma-Glutamyltyramine; (5-Formylfuran-3-yl)methyl phosphate; [5-(Aminomethyl)furan-3-yl]methyl phosphate; [5-(Aminomethyl)furan-3-yl]methyl diphosphate; (4-{4-[2-(gamma-L-Glutamylamino)ethyl]phenoxymethyl}furan-2-yl)methanamine; 5-Amino-5-(4-hydroxybenzyl)-6-(D-ribitylimino)-5,6-dihydrouracil; Dehydro coenzyme F420-0; Enolpyruvoyl-2-diphospho-5'-guanosine

[Related pathways]
  Glycolysis / Gluconeogenesis; Pentose phosphate pathway; Glycine, serine and threonine metabolism; Lysine biosynthesis; Glyoxylate and dicarboxylate metabolism; Other carbon fixation pathways; Riboflavin metabolism; Folate biosynthesis; Nitrogen metabolism; Sulfur metabolism
